TRNA-queuosine biosynthesis in Maribacter vaceletii

Class: tRNA modification. Proteins placed by automatic annotation (unreviewed entries).

Member: tRNA-guanosine(34) preQ1 transglycosylase (EC 2.4.2.29). Genes: tgt (CLV91_2258, A0A495E5A8)
  7-aminomethyl-7-carbaguanine + guanosine(34) in tRNA = 7-aminomethyl-7-carbaguanosine(34) in tRNA + guanine [RHEA:24104]
Member: S-adenosylmethionine:tRNA ribosyltransferase-isomerase (EC 2.4.99.17). Genes: queA (CLV91_2968, A0A495DT22)
  7-aminomethyl-7-carbaguanosine(34) in tRNA + S-adenosyl-L-methionine = epoxyqueuosine(34) in tRNA + adenine + L-methionine + 2 H(+) [RHEA:32155]
Member: epoxyqueuosine reductase (EC 1.17.99.6). Genes: queG (CLV91_0197, A0A495EBB9)
  epoxyqueuosine(34) in tRNA + AH2 = queuosine(34) in tRNA + A + H2O [RHEA:32159]
